Pyridoxine 5'-phosphate biosynthesis in Buttiauxella izardii

Class: Cofactor biosynthesis. Proteins placed by automatic annotation (unreviewed entries).

Sub-pathway: pyridoxine 5'-phosphate from D-erythrose 4-phosphate
Step 1 of 5: erythrose-4-phosphate dehydrogenase (EC 1.2.1.72). Genes: epd (D6029_11495, A0A3A5JQP2)
  D-erythrose 4-phosphate + NAD(+) + H2O = 4-phospho-D-erythronate + NADH + 2 H(+) [RHEA:12056]
Step 2 of 5: 4-phosphoerythronate dehydrogenase (EC 1.1.1.290). Genes: pdxB (D6029_06890, A0A3A5JW79)
  4-phospho-D-erythronate + NAD(+) = (R)-3-hydroxy-2-oxo-4-phosphooxybutanoate + NADH + H(+) [RHEA:18829]
Step 3 of 5: phosphoserine transaminase (EC 2.6.1.52). Genes: serC (D6029_12910, A0A3A5JRS7)
  4-(phosphooxy)-L-threonine + 2-oxoglutarate = (R)-3-hydroxy-2-oxo-4-phosphooxybutanoate + L-glutamate [RHEA:16573]
  O-phospho-L-serine + 2-oxoglutarate = 3-phosphooxypyruvate + L-glutamate [RHEA:14329]
Step 4 of 5: 4-hydroxythreonine-4-phosphate dehydrogenase (EC 1.1.1.262). Genes: pdxA (D6029_11245, A0A3A5K2Z2)
  4-(phosphooxy)-L-threonine + NAD(+) = 3-amino-2-oxopropyl phosphate + CO2 + NADH [RHEA:32275]
Step 5 of 5: pyridoxine 5'-phosphate synthase (EC 2.6.99.2). Genes: pdxJ (D6029_14030, A0A3A5JR43)
  3-amino-2-oxopropyl phosphate + 1-deoxy-D-xylulose 5-phosphate = pyridoxine 5'-phosphate + phosphate + 2 H2O + H(+) [RHEA:15265]
